Coenzyme metabolism > tetrapyrrole biosynthesis > siroheme biosynthesis
Arabidopsis thaliana, MapMan bin assignment (MapMan store resource 532)

Identifier: 7.12.3
Parent bin: Coenzyme metabolism > tetrapyrrole biosynthesis
Child terms with annotated genes: Coenzyme metabolism > tetrapyrrole biosynthesis > siroheme biosynthesis > uroporphyrinogen III methyltransferase (1); Coenzyme metabolism > tetrapyrrole biosynthesis > siroheme biosynthesis > sirohydrochlorin ferrochelatase (1)

Coenzyme metabolism > tetrapyrrole biosynthesis > siroheme biosynthesis > uroporphyrinogen III methyltransferase (1):
UPM1

Coenzyme metabolism > tetrapyrrole biosynthesis > siroheme biosynthesis > sirohydrochlorin ferrochelatase (1):
SIRB
